# LOC105175173 targets

Organism: Sesamum indicum
Source: PlantRegMap
Method: promoter scan with the factor's binding motif, no further support

Genes with the motif in their promoter (499):
LOC105177052, LOC105173013, LOC105158617, LOC105176300, LOC105159517, LOC105168717, LOC105164601, LOC105172491, LOC105160744, LOC105179416, LOC105160302, LOC105169809, LOC105173120, LOC105158804, LOC105175553, LOC105167864, LOC105176514, LOC105178946, LOC105162396, LOC105174162, LOC105171003, LOC105162034, LOC105179993, LOC105161102, LOC105155502,
LOC105164142, LOC105175003, LOC105176812, LOC105167390, LOC105167476, LOC105163057, LOC105158027, LOC105176507, LOC105176811, LOC105176597, LOC105156422, LOC105173227, LOC105171186, LOC105172627, LOC105157310, LOC105172981, LOC105175184, LOC105171959, LOC105159511, LOC105179811, LOC105156454, LOC105176542, LOC105169585, LOC105175899, LOC105162693,
LOC105175638, LOC105172694, LOC105164220, LOC105159003, LOC105163743, LOC105169808, LOC105160653, LOC105163306, LOC105172707, LOC105168283, LOC105162548, LOC105158852, LOC105162174, LOC105175189, TRNAT-AGU, LOC105175519, LOC105168020, LOC105175144, LOC105157251, LOC105158046, LOC105173169, LOC105173312, LOC105170422, LOC105179378, LOC105166492,
LOC105170356, LOC105165810, LOC105174830, LOC105160134, LOC105155206, LOC105162541, LOC105175072, LOC105166396, LOC105177903, LOC105165583, LOC105174707, LOC105176248, LOC105158165, LOC105174524, LOC105163837, LOC105156574, LOC105174493, LOC105177712, LOC105172505, LOC105172313, LOC105178305, LOC105176358, LOC105157083, LOC105167370, LOC105162460,
LOC105168470, LOC105156305, LOC105164144, LOC105166485, LOC105179466, LOC105155389, LOC105159858, LOC105163102, LOC105166174, LOC105177794, LOC105168088, LOC105166527, LOC105179053, LOC105169101, LOC105167608, LOC105170251, LOC105168286, LOC105179519, LOC105162028, LOC105167499, LOC105171106, LOC105157045, LOC105177669, LOC105179703, LOC105165158,
LOC105176792, LOC105175391, LOC105175401, LOC105175612, LOC105161699, LOC105167706, LOC105167446, LOC105161897, LOC105174131, LOC105179280, LOC105176218, LOC105162415, LOC105165697, LOC105162763, LOC105167651, LOC105175473, LOC105169603, LOC105173528, LOC105166593, LOC105177826, LOC105171837, LOC105155554, LOC105159971, LOC105155976, LOC105155849,
LOC105170193, LOC105170897, LOC105174075, LOC105161142, LOC105156273, LOC105169999, LOC105172977, LOC105178154, LOC105157203, LOC105167222, TRNAV-CAC, LOC105165823, LOC105155385, LOC105168807, LOC105179561, LOC105169321, LOC105158873, LOC105164068, LOC105157948, LOC105159869, LOC105177404, LOC105177137, LOC105162562, LOC105179729, LOC105160077,
LOC105174987, LOC105161288, LOC105170449, LOC105168787, LOC105177609, LOC105159133, LOC105172637, LOC105170323, LOC105172473, LOC105179119, LOC105178494, LOC105166262, LOC105155507, LOC105165367, LOC105155767, LOC105173922, LOC105173475, LOC105166837, LOC105173245, LOC105160241, LOC105163675, LOC105162738, LOC105174660, LOC105159735, LOC105158844,
LOC105158155, LOC105160308, LOC105166159, LOC105157448, LOC105155340, LOC105168099, LOC105176992, LOC105166912, LOC105174978, LOC105163246, LOC105170909, LOC105167345, LOC105168614, LOC105172566, LOC105168583, LOC105169118, LOC105155796, LOC105162551, LOC105180040, LOC105167856, LOC105165773, LOC105160471, LOC105163704, LOC105170386, LOC105177713,
LOC105167398, LOC105168833, LOC105173994, LOC105167011, LOC105156370, LOC105156091, LOC105172403, LOC105174518, LOC105179101, LOC105167316, LOC105162250, LOC105160847, LOC105162083, LOC105175132, LOC105171850, LOC105171515, LOC105156859, LOC105163575, LOC105179459, LOC105174869, LOC105176329, LOC105172712, LOC105175581, LOC105164917, LOC105162327,
LOC105169122, LOC105157899, LOC105156093, LOC105169986, LOC105175743, LOC105163509, LOC105177921, LOC105156069, LOC105161131, LOC105169592, LOC105160318, LOC105163134, LOC105170883, LOC105170242, LOC105163167, LOC105174351, LOC105158638, LOC105176518, LOC105166248, LOC105172191, LOC105170552, LOC105158770, LOC105177034, LOC105170118, LOC105171744,
LOC105158001, LOC105172126, LOC105156970, LOC105171250, LOC105168493, LOC105158459, LOC105166044, LOC105156729, TRNAV-AAC, LOC105166453, LOC105160385, LOC105171166, LOC105160868, LOC105164969, LOC105179908, LOC105155904, LOC105172674, LOC105157401, LOC105163539, LOC105167609, LOC105160828, LOC105166924, LOC105162386, LOC105166051, LOC105157431,
LOC105159612, LOC105172424, LOC105173631, LOC105175945, LOC105165086, LOC105180013, LOC105161147, LOC105156939, LOC105163986, LOC105172167, LOC105178032, LOC105175875, LOC105171836, LOC105172612, LOC105175898, LOC105172982, LOC105169879, LOC105175822, LOC105167197, LOC105158198, LOC105179307, LOC105170977, LOC105168361, LOC105174059, LOC105176987,
LOC105161928, LOC105159652, LOC105173491, LOC105157912, LOC105160964, LOC105172896, LOC105158836, LOC105177083, LOC105165454, LOC105180371, LOC105156110, LOC105160434, LOC105161759, LOC105169830, LOC105179544, LOC105176613, LOC105155798, LOC105178809, LOC105165201, LOC105159564, LOC105158576, LOC105176667, LOC105163323, LOC105158681, LOC105155832,
LOC105155905, LOC105169463, LOC105161828, LOC105167335, LOC105165462, LOC105156051, LOC105173472, LOC105175147, LOC105165808, LOC105155637, LOC105173902, LOC105174822, LOC105179724, LOC105174364, LOC105164758, LOC105160269, LOC105173062, LOC105176200, LOC105167272, LOC105172425, LOC105175397, LOC105164393, LOC105178269, LOC105178906, LOC105175894,
LOC105164611, LOC105173440, LOC105168789, LOC105178954, LOC105172533, LOC105170887, LOC105171695, LOC105156090, LOC105173371, LOC105177258, LOC105171710, TRNAK-CUU, LOC105158192, LOC105177597, LOC105160050, LOC105175498, LOC105169930, LOC105158263, LOC105178342, LOC105169745, LOC105171521, LOC105178329, LOC105155216, LOC105171875, LOC105180041,
LOC105162662, LOC105179553, LOC105160446, LOC105157351, LOC105163519, LOC105161950, LOC105156739, LOC105178998, LOC105172717, LOC105171491, LOC105179918, LOC105175669, LOC105174870, LOC105158312, LOC105173657, LOC105157857, LOC105168578, LOC105180136, LOC105168784, LOC105165880, LOC105173641, LOC105172074, LOC105177633, LOC105159825, LOC105172121,
LOC105168845, LOC105178930, LOC105180277, LOC105178780, LOC105174665, LOC105156596, LOC105156172, LOC105174966, LOC105163428, LOC105164192, LOC105156633, LOC105162571, LOC105157694, LOC105158476, LOC105170117, LOC105158815, LOC105155714, LOC105161746, LOC105156949, LOC105157907, LOC105165807, LOC105170632, LOC105171144, LOC105179632, LOC105158323,
LOC105167901, LOC105160699, LOC105165878, LOC105172246, LOC105158469, LOC105163275, LOC105160979, LOC105159935, LOC105158133, LOC105159920, LOC105168808, LOC105177498, LOC105162092, LOC105173698, LOC105168033, LOC105156997, LOC105174012, LOC105179888, LOC105178670, LOC105165879, LOC105166846, LOC105169002, LOC105159763, LOC105174079, LOC105168551,
LOC105165059, LOC105164401, LOC105165288, LOC105178266, LOC105164895, LOC105164190, LOC105178815, LOC105166747, LOC105158309, LOC105180367, LOC105172448, LOC105160005, LOC105159092, LOC105162231, LOC105156373, LOC105160756, LOC105167230, LOC105179541, LOC105174395, LOC105157341, LOC105159737, LOC105174829, LOC105179925, LOC105157898

Product: transcription factor JUNGBRUNNEN 1
